Proline degradation in Ilyobacter polytropus DSM 2926

Genome GCF_000165505.1 (Fusobacteriota); 1 of 2 orthologous groups present.

- AdhE, Succinate-semialdehyde dehydrogenase (COG1012; EC 1.2.1.16): ILYOP_RS06195 (WP_013387678.1, 881 aa), ILYOP_RS12065 (WP_013388777.1, 472 aa)
Not found in this genome: PutA (COG0506)
